A KEGG organism pathway
Organism: Bacteroides thetaiotaomicron VPI-5482 (Prokaryotes > Bacteria > Bacteroidota > Bacteroides)
Genes are placed on KEGG's reference pathway by orthology. The organism may not use every step.

Genes
* BT_0897: chaperone protein htpG (heat shock protein htpG) [K04079]
* BT_0565: putative heat shock protein [K13993]
* BT_1104: small heat shock protein [K13993]

Name of this pathway: Protein processing in endoplasmic reticulum - Bacteroides thetaiotaomicron VPI-5482
KEGG pathway bth04141
Class: Genetic Information Processing > Folding, sorting and degradation
